One subsystem of EMBL GEMs Streptomyces ghanaensis ATCC 14672, a genome-scale metabolic model of Streptomyces ghanaensis ATCC 14672: 14 reactions and 18 genes.
The model file names no subsystems; reactions are grouped by the subsystem or pathway that their identifiers have in BiGG, VMH, KEGG or MetaCyc, so a group may be only a fragment of its pathway.

reaction | equation | compartment | EC | gene rule | PMID
Acetate kinase | Acetate + ATP ⇌ Acetyl phosphate + ADP | cytosol | 2.7.2.15 | WP_004983265.1 | -
Phosphotransacetylase | Acetyl-CoA + Phosphate ⇌ Acetyl phosphate + CoA | cytosol | 2.3.1.8 | WP_004983264.1 | -
Acetyl-CoA synthetase | Acetate + ATP + CoA → Acetyl-CoA + AMP + Diphosphate | cytosol | 6.2.1.1 | WP_004985191.1 or WP_004990852.1 | -
Acetaldehyde dehydrogenase (acetylating) | Acetaldehyde + CoA + NAD+ ⇌ Acetyl-CoA + H+ + NADH | cytosol | 1.2.1.10 | WP_004994253.1 or WP_078509499.1 | -
Aldose reductase (acetol) | Acetol + H+ + NADPH → (S)-Propane-1,2-diol + NADP+ | cytosol | - | - | -
D-Lactaldehyde NAD+ oxidoreductase (glutathione-formylating) | Reduced glutathione + D-Lactaldehyde + NAD+ ⇌ H+ + (R)-S-Lactoylglutathione + NADH | cytosol | - | WP_004981489.1 or WP_016827719.1 | -
D-lactate dehydrogenase | D-Lactate + NAD+ ⇌ H+ + NADH + Pyruvate | cytosol | 1.1.1.28 | WP_004989166.1 | -
Pyruvate flavodoxin oxidoreductase | CoA + H+ + Pyruvate + Flavodoxin (oxidized) - obsolete → Acetyl-CoA + CO2 + Flavodoxin (reduced) - obsolete | cytosol | 1.2.7.-, 1.2.7.1 | WP_004979481.1 and WP_004990310.1 | -
Pyruvate Oxidase (2) | H+ + H2O + 1.5 O2 + Phosphate + Pyruvate → Acetyl phosphate + CO2 + 2 Hydrogen peroxide | cytosol | - | WP_004979557.1 | -
Pyruvate decarboxylase | H+ + Pyruvate → Acetaldehyde + CO2 | cytosol | 4.1.1.1 | WP_004985617.1 or WP_004990150.1 | -
Alcohol dehydrogenase  reverse rxn  acetaldehyde   ethanol | Acetaldehyde + H+ + NADH → Ethanol + NAD+ | cytosol | 1.1.1.71 | WP_004994078.1 or WP_043493570.1 | -
Alcohol dehydrogenase (ethanol) | Ethanol + NAD+ ⇌ Acetaldehyde + H+ + NADH | cytosol | 1.1.1.71 | WP_004990150.1 or WP_004994078.1 or WP_016827719.1 or WP_043493570.1 | -
L LACD | L-Lactate + 2 Ferricytochrome c → Pyruvate + 2 Ferrocytochrome c C42H53FeN8O6S2 | cytosol | - | WP_004979455.1 | -
Oxaloacetate decarboxylase | H+ + Oxaloacetate → CO2 + Pyruvate | cytosol | 4.1.1.3 | WP_016826503.1 | -

Genes: WP_004994253.1, WP_078509499.1, WP_004983265.1, WP_004985191.1, WP_004990852.1, WP_004994078.1, WP_043493570.1, WP_004990150.1, WP_016827719.1, WP_004981489.1, WP_004989166.1, WP_004979455.1, WP_016826503.1, WP_004979481.1, WP_004990310.1, WP_004979557.1, WP_004983264.1, WP_004985617.1

Subsystem: Pyruvate metabolism